Clusters of the STRING functional association network
Organism: Corynebacterium glutamicum

Mixed, incl. MMPL family, and Winged helix-turn-helix DNA-binding: Cgl0231 (Drug exporter of the RND superfamily); Cgl0584 (Conserved hypothetical protein); Cgl0586 (Conserved hypothetical protein); Cgl0921 (Hypothetical protein predicted by Glimmer/Critica); Cgl0923 (PUTATIVE TETR-FAMILY TRANSCRIPTIONAL REGULATOR); mmpL2 (Drug exporter of the RND superfamily); menG (S-ADENOSYLMETHIONINE:2-DEMETHYLMENAQUINONE METHYLT); Cgl0926 (Putative membrane protein); cg1210 (Putative membrane protein); Cgl1064 (PUTATIVE MARR-FAMILY TRANSCRIPTIONAL REGULATOR); Cgl1065 (Permease of the major facilitator superfamily)
Mixed, incl. Winged helix-turn-helix DNA-binding, and MMPL family: Cgl0231 (Drug exporter of the RND superfamily); Cgl0584 (Conserved hypothetical protein); Cgl0586 (Conserved hypothetical protein); cg1210 (Putative membrane protein); Cgl1064 (PUTATIVE MARR-FAMILY TRANSCRIPTIONAL REGULATOR); Cgl1065 (Permease of the major facilitator superfamily)
Mixed, incl. Oxaloacetate decarboxylase activity, and MMPL family: Cgl0921 (Hypothetical protein predicted by Glimmer/Critica); Cgl0923 (PUTATIVE TETR-FAMILY TRANSCRIPTIONAL REGULATOR); mmpL2 (Drug exporter of the RND superfamily); menG (S-ADENOSYLMETHIONINE:2-DEMETHYLMENAQUINONE METHYLT); Cgl0926 (Putative membrane protein)
MFS transporter superfamily: Cgl2221 (Hypothetical protein predicted by Glimmer); cg2439 (Hypothetical protein predicted by Glimmer/Critica); Cgl2222 (Permease of the major facilitator superfamily); Cgl2223 (Permease of the major facilitator superfamily); Cgl2224 (Putative membrane protein); Cgl2225 (Permease of the major facilitator superfamily)
Mixed, incl. Sugar (and other) transporter, and Drug resistance transporter EmrB-like: Cgl0075 (Permease of the major facilitator superfamily); Cgl0166 (PROBABLE TRANSPORTER); cg0449 (Hypothetical protein); Cgl0375 (Conserved hypothetical protein); Cgl0376 (PUTATIVE MEMBRANE PROTEIN); Cgl0377 (Hypothetical protein); Cgl0378 (PREDICTED MEMBRANE PROTEIN); Cgl0379 (TETR-FAMILY TRANSCRIPTIONAL REGULATOR); Cgl0380 (Permease, major facilitator superfamily); Cgl0381 (Permease, major facilitator superfamily); Cgl1136 (Conserved hypothetical protein); Cgl1137 (Permease of the major facilitator superfamily); Cgl1138 (Permease of the major facilitator superfamily); Cgl1242 (Permease of the major facilitator superfamily); Cgl1354 (Permease of the major facilitator superfamily); Cgl1355 (Predicted transcriptional regulators); dkgX (Putative 2,5-DIKETO-D-GLUCONIC ACID REDUCTASE); Cgl2480 (Putative membrane protein); ppt1 (PHOSPHOPANTETHIENE PROTEIN TRANSFERASE, PPT1P); Cgl2492 (Permease of the major facilitator superfamily); Cgl2493 (Putative membrane protein); Cgl2933 (Permease of the major facilitator superfamily); Cgl2934 (Bacterial regulatory protein, MarR family)
Mixed, incl. Drug resistance transporter EmrB-like, and POT family: cg0449 (Hypothetical protein); Cgl0375 (Conserved hypothetical protein); Cgl0376 (PUTATIVE MEMBRANE PROTEIN); Cgl0377 (Hypothetical protein); Cgl0378 (PREDICTED MEMBRANE PROTEIN); Cgl0379 (TETR-FAMILY TRANSCRIPTIONAL REGULATOR); Cgl0380 (Permease, major facilitator superfamily); Cgl0381 (Permease, major facilitator superfamily); Cgl1136 (Conserved hypothetical protein); Cgl1137 (Permease of the major facilitator superfamily); Cgl1138 (Permease of the major facilitator superfamily); Cgl2480 (Putative membrane protein)
Mixed, incl. DNA-binding HTH domain, TetR-type, conserved site, and Drug resistance transporter EmrB-like: Cgl0375 (Conserved hypothetical protein); Cgl0376 (PUTATIVE MEMBRANE PROTEIN); Cgl0377 (Hypothetical protein); Cgl0378 (PREDICTED MEMBRANE PROTEIN); Cgl0379 (TETR-FAMILY TRANSCRIPTIONAL REGULATOR); Cgl0380 (Permease, major facilitator superfamily)
Drug resistance transporter EmrB-like, and POT family: Cgl0381 (Permease, major facilitator superfamily); Cgl1136 (Conserved hypothetical protein); Cgl1137 (Permease of the major facilitator superfamily); Cgl1138 (Permease of the major facilitator superfamily); Cgl2480 (Putative membrane protein)
Mixed, incl. Sugar (and other) transporter, and MarR family: Cgl0075 (Permease of the major facilitator superfamily); Cgl0166 (PROBABLE TRANSPORTER); Cgl1242 (Permease of the major facilitator superfamily); Cgl1354 (Permease of the major facilitator superfamily); Cgl1355 (Predicted transcriptional regulators); dkgX (Putative 2,5-DIKETO-D-GLUCONIC ACID REDUCTASE); ppt1 (PHOSPHOPANTETHIENE PROTEIN TRANSFERASE, PPT1P); Cgl2492 (Permease of the major facilitator superfamily); Cgl2493 (Putative membrane protein); Cgl2933 (Permease of the major facilitator superfamily); Cgl2934 (Bacterial regulatory protein, MarR family)
Sugar (and other) transporter, and MarR family: Cgl0075 (Permease of the major facilitator superfamily); Cgl0166 (PROBABLE TRANSPORTER); Cgl1242 (Permease of the major facilitator superfamily); Cgl2933 (Permease of the major facilitator superfamily); Cgl2934 (Bacterial regulatory protein, MarR family)
DNA metabolic process, and Mismatch repair: dnaA (CHROMOSOMAL REPLICATION INITIATOR PROTEIN); dnaN (DNA POLYMERASE III, BETA SUBUNIT); recF (DNA REPAIR AND GENETIC RECOMBINATION PROTEIN); gyrB (DNA GYRASE SUBUNIT B); gyrA (DNA TOPOISOMERASE (ATP-HYDROLYSING)); dnaZX (DNA POLYMERASE III GAMMA AND TAU SUBUNITS); Cgl0247 (DNA polymerase III epsilon subunit or related 3'-5' exonuclease); topA (DNA TOPOISOMERASE); Cgl0310 (Conserved hypothetical protein); dnaX (PUTATIVE DNA POLYMERASE III, DELTA' SUBUNIT); phr (DEOXYRIBODIPYRIMIDINE PHOTOLYASE); dnaE2 (PUTATIVE DNA POLYMERASE III ALPHA CHAIN); pcrA (ATP-DEPENDENT HELICASE PCRA); Cgl0894 (PROBABLE ATP-DEPENDENT DNA HELICASE PROTEIN); Cgl0962 (Bacterial regulatory proteins, tetR family); mfd (PUTATIVE TRANSCRIPTION-REPAIR COUPLING FACTOR); xseB (PUTATIVE EXODEOXYRIBONUCLEASE PROTEIN); xseA (EXODEOXYRIBONUCLEASE VII LARGE SUBUNIT); Cgl1161 (Putative membrane protein); Cgl1162 (PUTATIVE secreted LIPOPROTEIN); Cgl1164 (Superfamily II DNA/RNA helicases, SNF2 family); Cgl1165 (Putative 2-oxo acid dehydrogenase); Cgl1166 (DNA repair exonuclease); Cgl1167 (ATPase involved in DNA repair); Cgl1243 (Putative DNA polymerase III alpha subunit, the Gram-positive type); ligA (DNA LIGASE); polA (DNA POLYMERASE I); uvrB (EXCINUCLEASE ABC SUBUNIT B); uvrA (Excinuclease ATPase subunit); recN (DNA REPAIR PROTEIN RECN); uvrC (Nuclease subunit of the excinuclease ABC complex); priA (Primosomal protein N' (replication factor Y)-superfamily II helicase); ruvB (Holliday junction resolvasome helicase subunit); ruvA (Holliday junction resolvasome DNA-binding subunit); ruvC (CROSSOVER JUNCTION ENDODEOXYRIBONUCLEASE); recJ (SINGLE-STRANDED-DNA-SPECIFIC EXONUCLEASE); Cgl1757 (Hypothetical protein predicted by Glimmer/Critica); lexA (PUTATIVE LEXA REPRESSOR TRANSCRIPTION REGULATOR PROTEIN); recX (Regulatory protein involved in DNA repair, RecX family); recA (DNA RECOMBINATION/REPAIR); mutM1 (FORMAMIDOPYRIMIDINE-DNA GLYCOSYLASE); Cgl2116 (DNA polymerase III epsilon subunit or related 3'-5' exonuclease); dnaE1 (PUTATIVE DNA POLYMERASE III, ALPHA CHAIN); dinP (Nucleotidyltransferase/DNA polymerase involved in DNA repair, DinP hom); dnaG (DNA PRIMASE); recO (Recombinational DNA repair protein (RecF pathway)); Cgl2346 (Putative DNA polymerase III delta subunit); Cgl2455 (SINGLE-STRAND DNA BINDING PROTEIN); radA (PROBABLE ATP-DEPENDENT PROTEASE, DNA REPAIR (ATP-B); mutY (A/G-SPECIFIC ADENINE GLYCOSYLASE); dnaB (PUTATIVE REPLICATIVE DNA HELICASE); ssb (SINGLE-STRANDED DNA-BINDING PROTEIN); ogt (METHYLATED-DNA--PROTEIN-CYSTEINE METHYLTRANSFERASE); Cgl3004 (PUTATIVE QUINONE OXIDOREDUCTASE); Cgl3093 (Conserved hypothetical protein); parB (Predicted transcriptional regulator involved in chromosome patitioning); parA1 (ATPases involved in chromosome partitioning); gidB (GLUCOSE-INHIBITED DIVISION PROTEIN, GIDB(S-ADENOSYLMETHIONINE-DEPENDEN); cg3430 (Conserved hypothetical protein); rnpA (RNase P protein component)
Mixed, incl. Thioesterase-like superfamily, and DUF218 domain: Cgl0710 (Membrane protein); Cgl0713 (Hypothetical protein); Cgl0715 (Conserved hypothetical protein); Cgl0716 (Conserved hypothetical protein); Cgl1092 (Putative membrane protein); Cgl1093 (Secreted Trypsin-like serine proteases, contain C-terminal PDZ domain); Cgl1094 (Arsenate reductase or related protein, glutaredoxin family); Cgl1095 (Putative membrane protein); Cgl2269 (Secreted guanine-specific ribonuclease); Cgl2270 (Conserved hypothetical protein)
Mixed, incl. Thioesterase-like superfamily, and Serine proteases, trypsin domain: Cgl0716 (Conserved hypothetical protein); Cgl1092 (Putative membrane protein); Cgl1093 (Secreted Trypsin-like serine proteases, contain C-terminal PDZ domain); Cgl1094 (Arsenate reductase or related protein, glutaredoxin family); Cgl1095 (Putative membrane protein)
DNA metabolic process, and Mismatch repair: dnaA (CHROMOSOMAL REPLICATION INITIATOR PROTEIN); dnaN (DNA POLYMERASE III, BETA SUBUNIT); recF (DNA REPAIR AND GENETIC RECOMBINATION PROTEIN); gyrB (DNA GYRASE SUBUNIT B); gyrA (DNA TOPOISOMERASE (ATP-HYDROLYSING)); dnaZX (DNA POLYMERASE III GAMMA AND TAU SUBUNITS); Cgl0247 (DNA polymerase III epsilon subunit or related 3'-5' exonuclease); topA (DNA TOPOISOMERASE); Cgl0310 (Conserved hypothetical protein); dnaX (PUTATIVE DNA POLYMERASE III, DELTA' SUBUNIT); phr (DEOXYRIBODIPYRIMIDINE PHOTOLYASE); dnaE2 (PUTATIVE DNA POLYMERASE III ALPHA CHAIN); pcrA (ATP-DEPENDENT HELICASE PCRA); Cgl0894 (PROBABLE ATP-DEPENDENT DNA HELICASE PROTEIN); Cgl0962 (Bacterial regulatory proteins, tetR family); mfd (PUTATIVE TRANSCRIPTION-REPAIR COUPLING FACTOR); xseB (PUTATIVE EXODEOXYRIBONUCLEASE PROTEIN); xseA (EXODEOXYRIBONUCLEASE VII LARGE SUBUNIT); Cgl1161 (Putative membrane protein); Cgl1162 (PUTATIVE secreted LIPOPROTEIN); Cgl1164 (Superfamily II DNA/RNA helicases, SNF2 family); Cgl1165 (Putative 2-oxo acid dehydrogenase); Cgl1166 (DNA repair exonuclease); Cgl1167 (ATPase involved in DNA repair); Cgl1243 (Putative DNA polymerase III alpha subunit, the Gram-positive type); ligA (DNA LIGASE); polA (DNA POLYMERASE I); uvrB (EXCINUCLEASE ABC SUBUNIT B); uvrA (Excinuclease ATPase subunit); recN (DNA REPAIR PROTEIN RECN); uvrC (Nuclease subunit of the excinuclease ABC complex); priA (Primosomal protein N' (replication factor Y)-superfamily II helicase); ruvB (Holliday junction resolvasome helicase subunit); ruvA (Holliday junction resolvasome DNA-binding subunit); ruvC (CROSSOVER JUNCTION ENDODEOXYRIBONUCLEASE); recJ (SINGLE-STRANDED-DNA-SPECIFIC EXONUCLEASE); Cgl1757 (Hypothetical protein predicted by Glimmer/Critica); lexA (PUTATIVE LEXA REPRESSOR TRANSCRIPTION REGULATOR PROTEIN); recX (Regulatory protein involved in DNA repair, RecX family); recA (DNA RECOMBINATION/REPAIR); mutM1 (FORMAMIDOPYRIMIDINE-DNA GLYCOSYLASE); Cgl2116 (DNA polymerase III epsilon subunit or related 3'-5' exonuclease); dnaE1 (PUTATIVE DNA POLYMERASE III, ALPHA CHAIN); dinP (Nucleotidyltransferase/DNA polymerase involved in DNA repair, DinP hom); dnaG (DNA PRIMASE); recO (Recombinational DNA repair protein (RecF pathway)); Cgl2346 (Putative DNA polymerase III delta subunit); Cgl2455 (SINGLE-STRAND DNA BINDING PROTEIN); radA (PROBABLE ATP-DEPENDENT PROTEASE, DNA REPAIR (ATP-B); mutY (A/G-SPECIFIC ADENINE GLYCOSYLASE); dnaB (PUTATIVE REPLICATIVE DNA HELICASE); ssb (SINGLE-STRANDED DNA-BINDING PROTEIN); ogt (METHYLATED-DNA--PROTEIN-CYSTEINE METHYLTRANSFERASE); Cgl3004 (PUTATIVE QUINONE OXIDOREDUCTASE)
DNA metabolic process, and Mismatch repair: dnaA (CHROMOSOMAL REPLICATION INITIATOR PROTEIN); dnaN (DNA POLYMERASE III, BETA SUBUNIT); recF (DNA REPAIR AND GENETIC RECOMBINATION PROTEIN); gyrB (DNA GYRASE SUBUNIT B); gyrA (DNA TOPOISOMERASE (ATP-HYDROLYSING)); dnaZX (DNA POLYMERASE III GAMMA AND TAU SUBUNITS); Cgl0247 (DNA polymerase III epsilon subunit or related 3'-5' exonuclease); topA (DNA TOPOISOMERASE); Cgl0310 (Conserved hypothetical protein); dnaX (PUTATIVE DNA POLYMERASE III, DELTA' SUBUNIT); phr (DEOXYRIBODIPYRIMIDINE PHOTOLYASE); dnaE2 (PUTATIVE DNA POLYMERASE III ALPHA CHAIN); pcrA (ATP-DEPENDENT HELICASE PCRA); Cgl0894 (PROBABLE ATP-DEPENDENT DNA HELICASE PROTEIN); Cgl0962 (Bacterial regulatory proteins, tetR family); mfd (PUTATIVE TRANSCRIPTION-REPAIR COUPLING FACTOR); xseB (PUTATIVE EXODEOXYRIBONUCLEASE PROTEIN); xseA (EXODEOXYRIBONUCLEASE VII LARGE SUBUNIT); Cgl1243 (Putative DNA polymerase III alpha subunit, the Gram-positive type); ligA (DNA LIGASE); polA (DNA POLYMERASE I); uvrB (EXCINUCLEASE ABC SUBUNIT B); uvrA (Excinuclease ATPase subunit); recN (DNA REPAIR PROTEIN RECN); uvrC (Nuclease subunit of the excinuclease ABC complex); priA (Primosomal protein N' (replication factor Y)-superfamily II helicase); ruvB (Holliday junction resolvasome helicase subunit); ruvA (Holliday junction resolvasome DNA-binding subunit); ruvC (CROSSOVER JUNCTION ENDODEOXYRIBONUCLEASE); recJ (SINGLE-STRANDED-DNA-SPECIFIC EXONUCLEASE); Cgl1757 (Hypothetical protein predicted by Glimmer/Critica); lexA (PUTATIVE LEXA REPRESSOR TRANSCRIPTION REGULATOR PROTEIN); recX (Regulatory protein involved in DNA repair, RecX family); recA (DNA RECOMBINATION/REPAIR); mutM1 (FORMAMIDOPYRIMIDINE-DNA GLYCOSYLASE); Cgl2116 (DNA polymerase III epsilon subunit or related 3'-5' exonuclease); dnaE1 (PUTATIVE DNA POLYMERASE III, ALPHA CHAIN); dinP (Nucleotidyltransferase/DNA polymerase involved in DNA repair, DinP hom); dnaG (DNA PRIMASE); recO (Recombinational DNA repair protein (RecF pathway)); Cgl2346 (Putative DNA polymerase III delta subunit); Cgl2455 (SINGLE-STRAND DNA BINDING PROTEIN); radA (PROBABLE ATP-DEPENDENT PROTEASE, DNA REPAIR (ATP-B); mutY (A/G-SPECIFIC ADENINE GLYCOSYLASE); dnaB (PUTATIVE REPLICATIVE DNA HELICASE); ssb (SINGLE-STRANDED DNA-BINDING PROTEIN); ogt (METHYLATED-DNA--PROTEIN-CYSTEINE METHYLTRANSFERASE); Cgl3004 (PUTATIVE QUINONE OXIDOREDUCTASE)
Mostly uncharacterized, incl. YjgF/YER057c/UK114 family, and Aldo-keto reductase: Cgl0151 (Conserved hypothetical protein); Cgl0152 (Translation initiation inhibitor); Cgl0153 (Conserved hypothetical protein); Cgl0155 (Hypothetical secreted protein); Cgl0156 (Membrane protein); adhC (ALCOHOL DEHYDROGENASE, CLASS C); Cgl0483 (PUTATIVE DEHYDROGENASE); Cgl0484 (Hypothetical protein); Cgl1035 (Acetyltransferase, GNAT family); Cgl1036 (Short chain dehydrogenase); Cgl1046 (Hypothetical protein predicted by Glimmer/Critica); Cgl1047 (Hypothetical protein predicted by Glimmer/Critica); Cgl1048 (Aldo/keto reductase); Cgl1049 (Carboxymuconolactone decarboxylase); Cgl1249 (Putative membrane protein); Cgl1347 (Hypothetical protein predicted by Glimmer/Critica); Cgl1348 (Putative secreted protein); Cgl1349 (Putative membrane protein); Cgl1350 (Putative membrane protein); cg1523 (Conserved hypothetical protein); Cgl1543 (Putative nucleoside-diphosphate-sugar epimerase); cg1741 (Putative membrane protein); Cgl1544 (ACT domain-containing protein); Cgl1545 (Conserved hypothetical protein); pacL (CATION-TRANSPORTING ATPASE); Cgl2216 (PUTATIVE TRANSCRIPTIONAL REGULATOR); Cgl2219 (PROTEIN SYNTHESIS INHIBITOR, PUTATIVE); dkgA (2,5-DIKETO-D-GLUCONIC ACID REDUCTASE); Cgl2360 (Hypothetical protein predicted by Glimmer/Critica); cg2593 (Putative secreted or membrane protein); cg2957 (Conserved hypothetical protein); butA (L-2,3-butanediol dehydrogenase/acetoin reductase); cg2959 (Putative secreted protein); Cgl2676 (Hypothetical protein predicted by Glimmer/Critica); Cgl2947 (Bacterial regulatory protein, gntR family); Cgl3019 (Putative secreted or membrane protein)
Mostly uncharacterized, incl. Short-chain dehydrogenase/reductase SDR, and Side of membrane: adhC (ALCOHOL DEHYDROGENASE, CLASS C); Cgl0483 (PUTATIVE DEHYDROGENASE); Cgl0484 (Hypothetical protein); Cgl1035 (Acetyltransferase, GNAT family); Cgl1036 (Short chain dehydrogenase); Cgl1249 (Putative membrane protein); Cgl1347 (Hypothetical protein predicted by Glimmer/Critica); Cgl1348 (Putative secreted protein); Cgl1349 (Putative membrane protein); Cgl1350 (Putative membrane protein); cg1523 (Conserved hypothetical protein); Cgl1543 (Putative nucleoside-diphosphate-sugar epimerase); cg1741 (Putative membrane protein); Cgl1544 (ACT domain-containing protein); Cgl1545 (Conserved hypothetical protein); pacL (CATION-TRANSPORTING ATPASE); dkgA (2,5-DIKETO-D-GLUCONIC ACID REDUCTASE); Cgl2360 (Hypothetical protein predicted by Glimmer/Critica); cg2593 (Putative secreted or membrane protein); cg2957 (Conserved hypothetical protein); butA (L-2,3-butanediol dehydrogenase/acetoin reductase); cg2959 (Putative secreted protein); Cgl2676 (Hypothetical protein predicted by Glimmer/Critica); Cgl2947 (Bacterial regulatory protein, gntR family); Cgl3019 (Putative secreted or membrane protein)
Mostly uncharacterized, incl. Rib domain, and Phospholipase_D-nuclease N-terminal: Cgl1249 (Putative membrane protein); Cgl1347 (Hypothetical protein predicted by Glimmer/Critica); Cgl1348 (Putative secreted protein); Cgl1349 (Putative membrane protein); Cgl1350 (Putative membrane protein); cg1523 (Conserved hypothetical protein); Cgl1543 (Putative nucleoside-diphosphate-sugar epimerase); cg1741 (Putative membrane protein); Cgl1544 (ACT domain-containing protein); Cgl1545 (Conserved hypothetical protein); pacL (CATION-TRANSPORTING ATPASE); cg2957 (Conserved hypothetical protein); butA (L-2,3-butanediol dehydrogenase/acetoin reductase); cg2959 (Putative secreted protein); Cgl2676 (Hypothetical protein predicted by Glimmer/Critica)
Mixed, incl. Phospholipase_D-nuclease N-terminal, and ACT domain: Cgl1249 (Putative membrane protein); Cgl1543 (Putative nucleoside-diphosphate-sugar epimerase); cg1741 (Putative membrane protein); Cgl1544 (ACT domain-containing protein); Cgl1545 (Conserved hypothetical protein); cg2957 (Conserved hypothetical protein); butA (L-2,3-butanediol dehydrogenase/acetoin reductase)
Homologous recombination, and DNA-templated DNA replication: dnaA (CHROMOSOMAL REPLICATION INITIATOR PROTEIN); dnaN (DNA POLYMERASE III, BETA SUBUNIT); recF (DNA REPAIR AND GENETIC RECOMBINATION PROTEIN); gyrB (DNA GYRASE SUBUNIT B); gyrA (DNA TOPOISOMERASE (ATP-HYDROLYSING)); dnaZX (DNA POLYMERASE III GAMMA AND TAU SUBUNITS); Cgl0247 (DNA polymerase III epsilon subunit or related 3'-5' exonuclease); dnaX (PUTATIVE DNA POLYMERASE III, DELTA' SUBUNIT); dnaE2 (PUTATIVE DNA POLYMERASE III ALPHA CHAIN); pcrA (ATP-DEPENDENT HELICASE PCRA); Cgl0894 (PROBABLE ATP-DEPENDENT DNA HELICASE PROTEIN); Cgl0962 (Bacterial regulatory proteins, tetR family); mfd (PUTATIVE TRANSCRIPTION-REPAIR COUPLING FACTOR); xseB (PUTATIVE EXODEOXYRIBONUCLEASE PROTEIN); xseA (EXODEOXYRIBONUCLEASE VII LARGE SUBUNIT); Cgl1243 (Putative DNA polymerase III alpha subunit, the Gram-positive type); ligA (DNA LIGASE); polA (DNA POLYMERASE I); uvrB (EXCINUCLEASE ABC SUBUNIT B); uvrA (Excinuclease ATPase subunit); recN (DNA REPAIR PROTEIN RECN); uvrC (Nuclease subunit of the excinuclease ABC complex); priA (Primosomal protein N' (replication factor Y)-superfamily II helicase); ruvB (Holliday junction resolvasome helicase subunit); ruvA (Holliday junction resolvasome DNA-binding subunit); ruvC (CROSSOVER JUNCTION ENDODEOXYRIBONUCLEASE); recJ (SINGLE-STRANDED-DNA-SPECIFIC EXONUCLEASE); lexA (PUTATIVE LEXA REPRESSOR TRANSCRIPTION REGULATOR PROTEIN); recX (Regulatory protein involved in DNA repair, RecX family); recA (DNA RECOMBINATION/REPAIR); mutM1 (FORMAMIDOPYRIMIDINE-DNA GLYCOSYLASE); Cgl2116 (DNA polymerase III epsilon subunit or related 3'-5' exonuclease); dnaE1 (PUTATIVE DNA POLYMERASE III, ALPHA CHAIN); dinP (Nucleotidyltransferase/DNA polymerase involved in DNA repair, DinP hom); dnaG (DNA PRIMASE); recO (Recombinational DNA repair protein (RecF pathway)); Cgl2346 (Putative DNA polymerase III delta subunit); Cgl2455 (SINGLE-STRAND DNA BINDING PROTEIN); radA (PROBABLE ATP-DEPENDENT PROTEASE, DNA REPAIR (ATP-B); mutY (A/G-SPECIFIC ADENINE GLYCOSYLASE); dnaB (PUTATIVE REPLICATIVE DNA HELICASE); ssb (SINGLE-STRANDED DNA-BINDING PROTEIN)
Mixed, incl. Side of membrane, and Aldo-keto reductase: adhC (ALCOHOL DEHYDROGENASE, CLASS C); Cgl0483 (PUTATIVE DEHYDROGENASE); Cgl0484 (Hypothetical protein); Cgl1035 (Acetyltransferase, GNAT family); Cgl1036 (Short chain dehydrogenase); dkgA (2,5-DIKETO-D-GLUCONIC ACID REDUCTASE); Cgl2360 (Hypothetical protein predicted by Glimmer/Critica); cg2593 (Putative secreted or membrane protein); Cgl2947 (Bacterial regulatory protein, gntR family); Cgl3019 (Putative secreted or membrane protein)
Mixed, incl. Side of membrane, and Aldo-keto reductase: adhC (ALCOHOL DEHYDROGENASE, CLASS C); Cgl0483 (PUTATIVE DEHYDROGENASE); Cgl0484 (Hypothetical protein); Cgl1036 (Short chain dehydrogenase); dkgA (2,5-DIKETO-D-GLUCONIC ACID REDUCTASE)
DNA repair, and DNA catabolic process: dnaE2 (PUTATIVE DNA POLYMERASE III ALPHA CHAIN); xseB (PUTATIVE EXODEOXYRIBONUCLEASE PROTEIN); xseA (EXODEOXYRIBONUCLEASE VII LARGE SUBUNIT); ligA (DNA LIGASE); uvrB (EXCINUCLEASE ABC SUBUNIT B); uvrA (Excinuclease ATPase subunit); recN (DNA REPAIR PROTEIN RECN); uvrC (Nuclease subunit of the excinuclease ABC complex); ruvB (Holliday junction resolvasome helicase subunit); ruvA (Holliday junction resolvasome DNA-binding subunit); ruvC (CROSSOVER JUNCTION ENDODEOXYRIBONUCLEASE); recJ (SINGLE-STRANDED-DNA-SPECIFIC EXONUCLEASE); lexA (PUTATIVE LEXA REPRESSOR TRANSCRIPTION REGULATOR PROTEIN); recX (Regulatory protein involved in DNA repair, RecX family); recA (DNA RECOMBINATION/REPAIR); mutM1 (FORMAMIDOPYRIMIDINE-DNA GLYCOSYLASE); dinP (Nucleotidyltransferase/DNA polymerase involved in DNA repair, DinP hom); recO (Recombinational DNA repair protein (RecF pathway)); radA (PROBABLE ATP-DEPENDENT PROTEASE, DNA REPAIR (ATP-B); mutY (A/G-SPECIFIC ADENINE GLYCOSYLASE)
Mixed, incl. YjgF/YER057c/UK114 family, and Phosphoesterase, HXTX: Cgl0151 (Conserved hypothetical protein); Cgl0152 (Translation initiation inhibitor); Cgl0153 (Conserved hypothetical protein); Cgl0155 (Hypothetical secreted protein); Cgl0156 (Membrane protein); Cgl1046 (Hypothetical protein predicted by Glimmer/Critica); Cgl1047 (Hypothetical protein predicted by Glimmer/Critica); Cgl1048 (Aldo/keto reductase); Cgl1049 (Carboxymuconolactone decarboxylase); Cgl2216 (PUTATIVE TRANSCRIPTIONAL REGULATOR); Cgl2219 (PROTEIN SYNTHESIS INHIBITOR, PUTATIVE)
Mixed, incl. YjgF/YER057c/UK114 family, and Alpha/beta hydrolase fold: Cgl0151 (Conserved hypothetical protein); Cgl0152 (Translation initiation inhibitor); Cgl0153 (Conserved hypothetical protein); Cgl0155 (Hypothetical secreted protein); Cgl0156 (Membrane protein); Cgl2219 (PROTEIN SYNTHESIS INHIBITOR, PUTATIVE)
Mixed, incl. Phosphoesterase, HXTX, and Morphine 6-dehydrogenase activity: Cgl1046 (Hypothetical protein predicted by Glimmer/Critica); Cgl1047 (Hypothetical protein predicted by Glimmer/Critica); Cgl1048 (Aldo/keto reductase); Cgl1049 (Carboxymuconolactone decarboxylase); Cgl2216 (PUTATIVE TRANSCRIPTIONAL REGULATOR)
DNA repair, and DHH family: uvrB (EXCINUCLEASE ABC SUBUNIT B); uvrA (Excinuclease ATPase subunit); recN (DNA REPAIR PROTEIN RECN); uvrC (Nuclease subunit of the excinuclease ABC complex); ruvB (Holliday junction resolvasome helicase subunit); ruvA (Holliday junction resolvasome DNA-binding subunit); ruvC (CROSSOVER JUNCTION ENDODEOXYRIBONUCLEASE); recJ (SINGLE-STRANDED-DNA-SPECIFIC EXONUCLEASE); recX (Regulatory protein involved in DNA repair, RecX family); mutM1 (FORMAMIDOPYRIMIDINE-DNA GLYCOSYLASE); recO (Recombinational DNA repair protein (RecF pathway)); radA (PROBABLE ATP-DEPENDENT PROTEASE, DNA REPAIR (ATP-B); mutY (A/G-SPECIFIC ADENINE GLYCOSYLASE)
Mostly uncharacterized, incl. 3Fe-4S, and DNA strand exchange activity: cg1944 (Hypothetical protein predicted by Glimmer/Critica); Cgl1727 (Conserved hypothetical protein); Cgl1728 (Hypothetical protein predicted by Glimmer/Critica); Cgl1729 (Hypothetical protein predicted by Glimmer/Critica); uspA3 (UNIVERSAL STRESS PROTEIN FAMILY); Cgl2944 (ALKANAL MONOOXYGENASE ALPHA CHAIN); cg3257 (Conserved hypothetical protein); rluC2 (Putative ribosomal pseudouridine synthase); cg3273 (Hypothetical protein predicted by Glimmer); cg3274 (Site-specific recombinases, DNA invertase Pin homolog-fragment); fdxA (FERREDOXIN); cg3276 (Hypothetical protein predicted by Glimmer/Critica)
